Organism: Manihot esculenta
Source: MapMan bin assignment (MapMan store resource 540)

Genes assigned to this bin (1):
- LOC110618169 (surfeit locus protein 1)

MapMan bin: Cellular respiration > oxidative phosphorylation > cytochrome c oxidase complex > accessory assembly components > component SURF1
Identifier: 2.4.5.3.8
Parent bin: Cellular respiration > oxidative phosphorylation > cytochrome c oxidase complex > accessory assembly components
